Organism: Cannabis sativa Purple Kush
Source: Csativa_pkCyc enzyme list, placed on PMN pathways by enzyme name (computationally predicted pathway/genome database)

Reaction steps:
1. chorismate + L-glutamine => H+ + anthranilate + L-glutamate + pyruvate (EC 4.1.3.27)
   enzyme: anthranilate synthase, encoded by PK17472.1, PK20164.1, PK09555.1
2. anthranilate + 5-phospho-α-D-ribose 1-diphosphate => N-(5-phosphoribosyl)-anthranilate + diphosphate (EC 2.4.2.18)
   enzyme: anthranilate phosphoribosyl transferase, encoded by PK03308.1, PK23063.1
3. N-(5-phosphoribosyl)-anthranilate => 1-(2-carboxyphenylamino)-1-deoxy-D-ribulose 5-phosphate (EC 5.3.1.24)
   enzyme: phosphoribosylanthranilate isomerase, encoded by PK28243.1
4. H+ + 1-(2-carboxyphenylamino)-1-deoxy-D-ribulose 5-phosphate => (1S,2R)-1-C-(indol-3-yl)glycerol 3-phosphate + CO2 + H2O (EC 4.1.1.48)
   enzyme: indole-3-glycerol phosphate synthase, encoded by PK00284.1
5. (1S,2R)-1-C-(indol-3-yl)glycerol 3-phosphate => indole + D-glyceraldehyde 3-phosphate (EC 4.1.2.8)
   enzyme: indoleglycerol phosphate aldolase, encoded by PK24691.1, PK18568.1, PK27087.1, PK11129.1, PK03164.1
6. L-serine + indole => L-tryptophan + H2O (EC 4.2.1.122)
   enzyme: tryptophan synthase, encoded by PK24691.1, PK18568.1, PK27087.1, PK11129.1, PK03164.1

Genes (12): PK17472.1, PK20164.1, PK09555.1, PK03308.1, PK23063.1, PK28243.1, PK00284.1, PK24691.1, PK18568.1, PK27087.1, PK11129.1, PK03164.1

This is the pathway L-tryptophan biosynthesis

Identifier: TRPSYN-PWY
Pathway class: L-tryptophan Biosynthesis
Linked pathways: L-serine -> L-serine biosynthesis I; L-glutamine -> L-glutamine biosynthesis I; 5-phospho-α-D-ribose 1-diphosphate -> PRPP biosynthesis
Evidence in the reference record: experimental

Summary (from the reference record of this pathway):
Tryptophan is an essential amino acid. It is synthesized by plants and microbes. The tryptophan biosynthesis pathway in plants is essentially the same as it occurs in microbes[PMID 7640526]. The primary role of the pathway in microbes is to supply tryptophan for protein biosynthesis. In contrast, plants also use the pathway to provide precursors for the synthesis of plant hormone auxin and plant secondary metabolites including glucosinolates and alkaloids. Like its counterpart in microbes, the plant enzyme, anthranilate synthase, catalyzing the first step of the pathway is feed-back regulated by the end product tryptophan[PMID 7972519]. Interestingly, naturally occurring feedback-insensitive anthranilate synthase has been reported in a few plants[PMID 9625706, 16989878]. Expression of the Arabidopsis anthranilate synthase genes is induced by wounding and pathogen infection[PMID 8400875]. The pathway occurs in the chloroplast[PMID 7890741].
